Protoheme biosynthesis in Hydromonas duriensis

Class: Porphyrin-containing compound metabolism. Proteins placed by automatic annotation (unreviewed entries).

Sub-pathway: protoheme from protoporphyrin-IX
Step 1 of 1: protoporphyrin ferrochelatase (EC 4.98.1.1); coproporphyrin ferrochelatase (EC 4.99.1.9). Genes: hemH (DFR44_10912, A0A4R6Y7Z7)
  heme b + 2 H(+) = protoporphyrin IX + Fe(2+) [RHEA:22584]
  Fe-coproporphyrin III + 2 H(+) = coproporphyrin III + Fe(2+) [RHEA:49572]

Not placed at a step:
Other members. Genes: DFR44_11215 (A0A4R6Y6K9)
